Pathway: Starch and sucrose metabolism - Subtercola endophyticus
KEGG pathway suba00500
Organism: Subtercola endophyticus (Prokaryotes > Bacteria > Actinomycetota > Subtercola)
Derived from the reference map by orthology, which does not show that the pathway is active here.
Class: Metabolism > Carbohydrate metabolism

[Trehalose biosynthesis, D-glucose-1P => trehalose (module M00565, partly present)]
1. D-Glucose 1-phosphate => ADP-glucose. ATP + D-Glucose 1-phosphate <=> Diphosphate + ADP-glucose (R00948, EC 2.7.7.27). Catalysed by glucose-1-phosphate adenylyltransferase: LQ955_06330.
2. ADP-glucose => Amylose. Reaction R02421. No gene is listed for this step.
3. Amylose <=> Starch (R02110, EC 2.4.1.18). Catalysed by 1,4-alpha-glucan branching enzyme: glgB (LQ955_09650).
4. Starch => Maltodextrin. Starch + n H2O <=> (n+1) Maltodextrin (R11261, EC 3.2.1.68). Catalysed by isoamylase: glgX (LQ955_06760), glgX (LQ955_09485).
5. Maltodextrin <=> 1-alpha-D-[(1->4)-alpha-D-Glucosyl](n-1)-alpha-D-glucopyranoside (R01824, EC 5.4.99.15). Catalysed by (1->4)-alpha-D-glucan 1-alpha-D-glucosylmutase: treY (LQ955_09490).
6. 1-alpha-D-[(1->4)-alpha-D-Glucosyl](n-1)-alpha-D-glucopyranoside => alpha,alpha-Trehalose. 1-alpha-D-[(1->4)-alpha-D-Glucosyl](n-1)-alpha-D-glucopyranoside + H2O <=> alpha,alpha-Trehalose + Maltodextrin (R11256, EC 3.2.1.141). Catalysed by maltooligosyltrehalose trehalohydrolase: treZ (LQ955_09495).

[Glycogen degradation, glycogen => glucose-6P (module M00855, partly present)]
1. Starch => D-Glucose 1-phosphate. Starch + Orthophosphate <=> Amylose + D-Glucose 1-phosphate (R02111, EC 2.4.1.1). Catalysed by glycogen phosphorylase: glgP (LQ955_09640); glycogen debranching enzyme: glgX (LQ955_09635).
2. D-Glucose 1-phosphate <=> D-Glucose 6-phosphate (R08639, EC 5.4.2.2). Catalysed by phosphoglucomutase: pgm (LQ955_16525).

[Further reactions]
  D-Glucose 1-phosphate => UDP-glucose. UTP + D-Glucose 1-phosphate <=> Diphosphate + UDP-glucose (R00289, EC 2.7.7.9). Catalysed by UTP--glucose-1-phosphate uridylyltransferase: galU (LQ955_02290).
  D-Glucose => D-Glucose 6-phosphate. ATP + D-Glucose <=> ADP + D-Glucose 6-phosphate (R00299, EC 2.7.1.2). Catalysed by glucokinase: LQ955_07035, LQ955_17085.
  D-Glucose 6-phosphate <=> D-Fructose 6-phosphate (R00771, EC 5.3.1.9). Catalysed by glucose-6-phosphate isomerase: LQ955_06235, pgi (LQ955_17645).
  UDP-glucose + D-Glucose 6-phosphate => alpha,alpha'-Trehalose 6-phosphate. UDP-glucose + alpha-D-Glucose 6-phosphate <=> UDP + alpha,alpha'-Trehalose 6-phosphate (R02737, EC 2.4.1.15). Catalysed by trehalose 6-phosphate synthase: otsA (LQ955_11575).
  D-Glucose 1-phosphate + ADP-glucose => alpha-Maltose 1-phosphate. ADP-glucose + D-Glucose 1-phosphate <=> ADP + alpha-Maltose 1-phosphate (R11530, EC 2.4.1.342). Catalysed by alpha-maltose-1-phosphate synthase: glgA (LQ955_06335).
  alpha-Maltose 1-phosphate => Amylose. alpha-Maltose 1-phosphate + Amylose(n) <=> Orthophosphate + Amylose(n+2) (R09994, EC 2.4.99.16). Catalysed by starch synthase (maltosyl-transferring): LQ955_09645.
  Cellobiose => D-Glucose. Cellobiose + H2O <=> 2 D-Glucose (R00306, EC 3.2.1.21). Catalysed by beta-glucosidase: LQ955_07780; beta-glucosidase: LQ955_00190, LQ955_03405, LQ955_11610.
  Cellodextrin => Cellobiose + D-Glucose. Cellodextrin + (n-2) H2O <=> (n-2) D-Glucose + Cellobiose (R02887, EC 3.2.1.21). Catalysed by beta-glucosidase: LQ955_07780; beta-glucosidase: LQ955_00190, LQ955_03405, LQ955_11610.
  Starch => D-Glucose. Starch + H2O <=> D-Glucose + Starch (R01790, EC 3.2.1.3). Catalysed by glucoamylase: LQ955_18415.
  Starch <=> Dextrin + Maltose (R02112, EC 3.2.1.1, 3.2.1.133). Catalysed by cyclomaltodextrinase / maltogenic alpha-amylase / neopullulanase: LQ955_00270; maltose alpha-D-glucosyltransferase / alpha-amylase: treS (LQ955_06355).
  Maltose => D-Glucose. Maltose + H2O <=> 2 D-Glucose (R00028, EC 3.2.1.20). Catalysed by alpha-glucosidase: LQ955_13365.
  Maltose <=> alpha,alpha-Trehalose (R01557, EC 5.4.99.16). Catalysed by maltose alpha-D-glucosyltransferase / alpha-amylase: treS.
  Dextrin => D-Glucose. Dextrin + H2O <=> D-Glucose + Dextrin (R01791, EC 3.2.1.3). Catalysed by glucoamylase: LQ955_18415.
  Cyclomaltodextrin => Maltodextrin. Cyclomaltodextrin + H2O <=> Maltodextrin (R03122, EC 3.2.1.54). Catalysed by cyclomaltodextrinase / maltogenic alpha-amylase / neopullulanase: LQ955_00270.
  Maltodextrin => Maltose. Maltodextrin + H2O <=> Maltose (R11262, EC 3.2.1.1, 3.2.1.133). Catalysed by cyclomaltodextrinase / maltogenic alpha-amylase / neopullulanase: LQ955_00270; maltose alpha-D-glucosyltransferase / alpha-amylase: treS.
  Sucrose => D-Glucose + D-Fructose. Sucrose + H2O <=> D-Fructose + D-Glucose (R00801, EC 3.2.1.20). Catalysed by alpha-glucosidase: LQ955_13365.
  beta-D-Glucoside => D-Glucose. beta-D-Glucoside + H2O <=> D-Glucose + ROH (R03527, EC 3.2.1.21). Catalysed by beta-glucosidase: LQ955_07780; beta-glucosidase: LQ955_00190, LQ955_03405, LQ955_11610.
